A KEGG organism pathway
Organism: Sulfitobacter pontiacus (Prokaryotes > Bacteria > Alphaproteobacteria > Sulfitobacter)
Genes are placed on KEGG's reference pathway by orthology. The organism may not use every step.
Only part of this genome's gene assignments is listed here.

## Genes
- ligA (G6548_09395): NAD-dependent DNA ligase LigA [K01972; EC 6.5.1.2]
- polA (G6548_01230): DNA polymerase I [K02335; EC 2.7.7.7]
- G6548_11660: UvrD-helicase domain-containing protein [K03657; EC 5.6.2.4]
- uvrA (G6548_08310): excinuclease ABC subunit A [K03701]
- uvrB (G6548_03950): excinuclease ABC subunit B [K03702]
- uvrC (G6548_13595): excinuclease ABC subunit C [K03703]
- mfd (G6548_09640): transcription-repair coupling factor [K03723; EC 5.6.2.4]

The pathway described above: Nucleotide excision repair - Sulfitobacter pontiacus
KEGG pathway spot03420
Class: Genetic Information Processing > Replication and repair

Nucleotide excision repair (NER) is a mechanism to recognize and repair bulky DNA damage caused by compounds, environmental carcinogens, and exposure to UV-light. In humans hereditary defects in the NER pathway are linked to at least three diseases: xeroderma pigmentosum (XP), Cockayne syndrome (CS), and trichothiodystrophy (TTD). The repair of damaged DNA involves at least 30 polypeptides within two different sub-pathways of NER known as transcription-coupled repair (TCR-NER) and global genome repair (GGR-NER). TCR refers to the expedited repair of lesions located in the actively transcribed strand of genes by RNA polymerase II (RNAP II). In GGR-NER the first step of damage recognition involves XPC-hHR23B complex together with XPE complex (in prokaryotes, uvrAB complex). The following steps of GGR-NER and TCR-NER are similar.
